Nitrotoluene degradation - Brevundimonas vitis
KEGG pathway bvit00633
Organism: Brevundimonas vitis (Prokaryotes > Bacteria > Alphaproteobacteria > Brevundimonas)
Genes are placed on KEGG's reference pathway by orthology. The organism may not use every step.
Class: Metabolism > Xenobiotics biodegradation and metabolism

Reactions
  Trinitrotoluene => 4-Hydroxylamino-2,6-dinitrotoluene. Trinitrotoluene + 2 NADPH + 2 H+ <=> 4-Hydroxylamino-2,6-dinitrotoluene + 2 NADP+ + H2O (R08014, EC 1.-.-.-). Catalysed by N-ethylmaleimide reductase: JIP62_05880.
  Trinitrotoluene => 4-Hydroxylamino-2,6-dinitrotoluene. Trinitrotoluene + 2 NADH + 2 H+ <=> 4-Hydroxylamino-2,6-dinitrotoluene + 2 NAD+ + H2O (R08017, EC 1.-.-.-). Catalysed by N-ethylmaleimide reductase: JIP62_05880.
  Trinitrotoluene => 2-Hydroxylamino-4,6-dinitrotoluene. Trinitrotoluene + 2 NADH + 2 H+ <=> 2-Hydroxylamino-4,6-dinitrotoluene + 2 NAD+ + H2O (R08042, EC 1.-.-.-). Catalysed by N-ethylmaleimide reductase: JIP62_05880.
